AGORA2 Paeniclostridium sordellii DA108: Transport, extracellular (part 2 of 2)
Organism: Paeniclostridium sordellii DA108
148 reactions and 134 genes.
Reactions are grouped by the subsystem they have in other AGORA2 strains.

67. Glycyl-L-glutamate transport via ABC system (GLYGLUabc)
   ATP [cytoplasm] + Glycyl-L-glutamate [extracellular] + H2O [cytoplasm] => ADP [cytoplasm] + Glycyl-L-glutamate [cytoplasm] + H+ [cytoplasm] + phosphate [cytoplasm]
   Genes: Paeniclostridium_sordellii_DA108__.RAST.CDS.660 or Paeniclostridium_sordellii_DA108__.RAST.CDS.2478 or Paeniclostridium_sordellii_DA108__.RAST.CDS.3066 or Paeniclostridium_sordellii_DA108__.RAST.CDS.2476 or Paeniclostridium_sordellii_DA108__.RAST.CDS.3064 or Paeniclostridium_sordellii_DA108__.RAST.CDS.659 or Paeniclostridium_sordellii_DA108__.RAST.CDS.2477 or Paeniclostridium_sordellii_DA108__.RAST.CDS.3065 or Paeniclostridium_sordellii_DA108__.RAST.CDS.1695 or Paeniclostridium_sordellii_DA108__.RAST.CDS.537 or Paeniclostridium_sordellii_DA108__.RAST.CDS.3061 or Paeniclostridium_sordellii_DA108__.RAST.CDS.3060 or Paeniclostridium_sordellii_DA108__.RAST.CDS.2474 or Paeniclostridium_sordellii_DA108__.RAST.CDS.1266 or Paeniclostridium_sordellii_DA108__.RAST.CDS.1690 or Paeniclostridium_sordellii_DA108__.RAST.CDS.952

68. Transport of Glycylleucine by the Apical Pept1 Amino Acid Transporters (GLYLEUPEPT1tc)
   Glycylleucine [extracellular] + H+ [extracellular] => Glycylleucine [cytoplasm] + H+ [cytoplasm]
   Genes: Paeniclostridium_sordellii_DA108__.RAST.CDS.2478 or Paeniclostridium_sordellii_DA108__.RAST.CDS.3066 or Paeniclostridium_sordellii_DA108__.RAST.CDS.660 or Paeniclostridium_sordellii_DA108__.RAST.CDS.3064 or Paeniclostridium_sordellii_DA108__.RAST.CDS.2476 or Paeniclostridium_sordellii_DA108__.RAST.CDS.2477 or Paeniclostridium_sordellii_DA108__.RAST.CDS.659 or Paeniclostridium_sordellii_DA108__.RAST.CDS.3065 or Paeniclostridium_sordellii_DA108__.RAST.CDS.1266 or Paeniclostridium_sordellii_DA108__.RAST.CDS.952 or Paeniclostridium_sordellii_DA108__.RAST.CDS.1690 or Paeniclostridium_sordellii_DA108__.RAST.CDS.1695 or Paeniclostridium_sordellii_DA108__.RAST.CDS.537 or Paeniclostridium_sordellii_DA108__.RAST.CDS.2474 or Paeniclostridium_sordellii_DA108__.RAST.CDS.3061 or Paeniclostridium_sordellii_DA108__.RAST.CDS.3060

69. Glycyl-L-methionine transport via ABC system (GLYMETabc)
   ATP [cytoplasm] + Glycyl-L-methionine [extracellular] + H2O [cytoplasm] => ADP [cytoplasm] + Glycyl-L-methionine [cytoplasm] + H+ [cytoplasm] + phosphate [cytoplasm]
   Genes: Paeniclostridium_sordellii_DA108__.RAST.CDS.660 or Paeniclostridium_sordellii_DA108__.RAST.CDS.3066 or Paeniclostridium_sordellii_DA108__.RAST.CDS.2478 or Paeniclostridium_sordellii_DA108__.RAST.CDS.2476 or Paeniclostridium_sordellii_DA108__.RAST.CDS.3064 or Paeniclostridium_sordellii_DA108__.RAST.CDS.3065 or Paeniclostridium_sordellii_DA108__.RAST.CDS.659 or Paeniclostridium_sordellii_DA108__.RAST.CDS.2477 or Paeniclostridium_sordellii_DA108__.RAST.CDS.2474 or Paeniclostridium_sordellii_DA108__.RAST.CDS.3061 or Paeniclostridium_sordellii_DA108__.RAST.CDS.3060 or Paeniclostridium_sordellii_DA108__.RAST.CDS.1695 or Paeniclostridium_sordellii_DA108__.RAST.CDS.537 or Paeniclostridium_sordellii_DA108__.RAST.CDS.952 or Paeniclostridium_sordellii_DA108__.RAST.CDS.1690 or Paeniclostridium_sordellii_DA108__.RAST.CDS.1266

70. Glycyl-L-phenylalanine transport via ABC system (GLYPHEabc)
   ATP [cytoplasm] + Glycylphenylalanine [extracellular] + H2O [cytoplasm] => ADP [cytoplasm] + Glycylphenylalanine [cytoplasm] + H+ [cytoplasm] + phosphate [cytoplasm]
   Genes: Paeniclostridium_sordellii_DA108__.RAST.CDS.2478 or Paeniclostridium_sordellii_DA108__.RAST.CDS.3066 or Paeniclostridium_sordellii_DA108__.RAST.CDS.660 or Paeniclostridium_sordellii_DA108__.RAST.CDS.3064 or Paeniclostridium_sordellii_DA108__.RAST.CDS.2476 or Paeniclostridium_sordellii_DA108__.RAST.CDS.3065 or Paeniclostridium_sordellii_DA108__.RAST.CDS.659 or Paeniclostridium_sordellii_DA108__.RAST.CDS.2477 or Paeniclostridium_sordellii_DA108__.RAST.CDS.1690 or Paeniclostridium_sordellii_DA108__.RAST.CDS.952 or Paeniclostridium_sordellii_DA108__.RAST.CDS.1266 or Paeniclostridium_sordellii_DA108__.RAST.CDS.3060 or Paeniclostridium_sordellii_DA108__.RAST.CDS.3061 or Paeniclostridium_sordellii_DA108__.RAST.CDS.2474 or Paeniclostridium_sordellii_DA108__.RAST.CDS.537 or Paeniclostridium_sordellii_DA108__.RAST.CDS.1695

71. Glycyl-L-proline transport via ABC system (GLYPROabc)
   ATP [cytoplasm] + Glycylproline [extracellular] + H2O [cytoplasm] => ADP [cytoplasm] + Glycylproline [cytoplasm] + H+ [cytoplasm] + phosphate [cytoplasm]
   Genes: Paeniclostridium_sordellii_DA108__.RAST.CDS.2478 or Paeniclostridium_sordellii_DA108__.RAST.CDS.3066 or Paeniclostridium_sordellii_DA108__.RAST.CDS.660 or Paeniclostridium_sordellii_DA108__.RAST.CDS.3064 or Paeniclostridium_sordellii_DA108__.RAST.CDS.2476 or Paeniclostridium_sordellii_DA108__.RAST.CDS.2477 or Paeniclostridium_sordellii_DA108__.RAST.CDS.659 or Paeniclostridium_sordellii_DA108__.RAST.CDS.3065 or Paeniclostridium_sordellii_DA108__.RAST.CDS.1695 or Paeniclostridium_sordellii_DA108__.RAST.CDS.537 or Paeniclostridium_sordellii_DA108__.RAST.CDS.3061 or Paeniclostridium_sordellii_DA108__.RAST.CDS.3060 or Paeniclostridium_sordellii_DA108__.RAST.CDS.2474 or Paeniclostridium_sordellii_DA108__.RAST.CDS.1266 or Paeniclostridium_sordellii_DA108__.RAST.CDS.1690 or Paeniclostridium_sordellii_DA108__.RAST.CDS.952

72. Glycyl-L-tyrosine transport via ABC system (GLYTYRabc)
   ATP [cytoplasm] + Glycyl-L-tyrosine [extracellular] + H2O [cytoplasm] => ADP [cytoplasm] + Glycyl-L-tyrosine [cytoplasm] + H+ [cytoplasm] + phosphate [cytoplasm]
   Genes: Paeniclostridium_sordellii_DA108__.RAST.CDS.660 or Paeniclostridium_sordellii_DA108__.RAST.CDS.2478 or Paeniclostridium_sordellii_DA108__.RAST.CDS.3066 or Paeniclostridium_sordellii_DA108__.RAST.CDS.3064 or Paeniclostridium_sordellii_DA108__.RAST.CDS.2476 or Paeniclostridium_sordellii_DA108__.RAST.CDS.2477 or Paeniclostridium_sordellii_DA108__.RAST.CDS.659 or Paeniclostridium_sordellii_DA108__.RAST.CDS.3065 or Paeniclostridium_sordellii_DA108__.RAST.CDS.952 or Paeniclostridium_sordellii_DA108__.RAST.CDS.1690 or Paeniclostridium_sordellii_DA108__.RAST.CDS.1266 or Paeniclostridium_sordellii_DA108__.RAST.CDS.2474 or Paeniclostridium_sordellii_DA108__.RAST.CDS.3061 or Paeniclostridium_sordellii_DA108__.RAST.CDS.3060 or Paeniclostridium_sordellii_DA108__.RAST.CDS.1695 or Paeniclostridium_sordellii_DA108__.RAST.CDS.537

73. glycine reversible transport via sodium symport (GLYt4r)
   Glycine [extracellular] + Sodium [extracellular] <=> Glycine [cytoplasm] + Sodium [cytoplasm]
   Genes: Paeniclostridium_sordellii_DA108__.RAST.CDS.1596 or Paeniclostridium_sordellii_DA108__.RAST.CDS.1035

74. H2O Transport via Diffusion (H2Ot)
   H2O [extracellular] <=> H2O [cytoplasm]

75. hydrogen transport (H2td)
   Hydrogen [cytoplasm] <=> Hydrogen [extracellular]

76. Heme transport via ABC system (HEMEti), EC 3.6.3.41
   ATP [cytoplasm] + H2O [cytoplasm] + Protoheme [extracellular] => ADP [cytoplasm] + H+ [cytoplasm] + Protoheme [cytoplasm] + phosphate [cytoplasm]

77. hexanesulfonate transport via ABC system (HEXSabc)
   ATP [cytoplasm] + H2O [cytoplasm] + hexanesulfonate [extracellular] => ADP [cytoplasm] + H+ [cytoplasm] + hexanesulfonate [cytoplasm] + phosphate [cytoplasm]
   Genes: unknown gene and Paeniclostridium_sordellii_DA108__.RAST.CDS.2063 and Paeniclostridium_sordellii_DA108__.RAST.CDS.1304

78. Mercury (Hg+2) ABC transporter (HG2abc)
   ATP [cytoplasm] + H2O [cytoplasm] + Hg2+ [cytoplasm] => ADP [cytoplasm] + H+ [cytoplasm] + Hg2+ [extracellular] + phosphate [cytoplasm]
   Genes: Paeniclostridium_sordellii_DA108__.RAST.CDS.3424 or Paeniclostridium_sordellii_DA108__.RAST.CDS.2557 or Paeniclostridium_sordellii_DA108__.RAST.CDS.3235 or Paeniclostridium_sordellii_DA108__.RAST.CDS.765

79. L-histidine reversible transport via proton symport (HISt2r)
   H+ [extracellular] + L-histidine [extracellular] <=> H+ [cytoplasm] + L-histidine [cytoplasm]

80. Hypoxanthine transport irreversible (HYXNti)
   Hypoxanthine [extracellular] => Hypoxanthine [cytoplasm]
   Genes: Paeniclostridium_sordellii_DA108__.RAST.CDS.3288 or Paeniclostridium_sordellii_DA108__.RAST.CDS.2392 or Paeniclostridium_sordellii_DA108__.RAST.CDS.3286

81. L-isoleucine reversible transport via proton symport (ILEt2r)
   H+ [extracellular] + L-isoleucine [extracellular] <=> H+ [cytoplasm] + L-isoleucine [cytoplasm]
   Genes: Paeniclostridium_sordellii_DA108__.RAST.CDS.1714 or Paeniclostridium_sordellii_DA108__.RAST.CDS.1983 or Paeniclostridium_sordellii_DA108__.RAST.CDS.574 or Paeniclostridium_sordellii_DA108__.RAST.CDS.2082

82. Indole transport via proton symport, reversible (INDOLEt2r)
   H+ [extracellular] + Indole [extracellular] <=> H+ [cytoplasm] + Indole [cytoplasm]

83. Inosine Transport in via Proton Symport, Reversible (INSt2)
   H+ [extracellular] + Inosine [extracellular] <=> H+ [cytoplasm] + Inosine [cytoplasm]
   Genes: Paeniclostridium_sordellii_DA108__.RAST.CDS.993 or Paeniclostridium_sordellii_DA108__.RAST.CDS.982

84. isethionate transport via ABC system (ISETACabc)
   ATP [cytoplasm] + H2O [cytoplasm] + Isethionic acid [extracellular] => ADP [cytoplasm] + H+ [cytoplasm] + Isethionic acid [cytoplasm] + phosphate [cytoplasm]
   Genes: Paeniclostridium_sordellii_DA108__.RAST.CDS.1304 and Paeniclostridium_sordellii_DA108__.RAST.CDS.2063 and unknown gene

85. Isobutyrate transport via proton symport (ISOBUTt2r)
   H+ [extracellular] + Isobutyrate, 2-Methylpropanoate [extracellular] <=> H+ [cytoplasm] + Isobutyrate, 2-Methylpropanoate [cytoplasm]

86. Isocaproate transport via proton symport (ISOCAPRt2r)
   H+ [extracellular] + Isocaproate [extracellular] <=> H+ [cytoplasm] + Isocaproate [cytoplasm]

87. Isovalerate transport via proton symport (ISOVALt2r)
   H+ [extracellular] + Isovalerate, 3-Methylbutanoate [extracellular] <=> H+ [cytoplasm] + Isovalerate, 3-Methylbutanoate [cytoplasm]

88. L-cysteate transport via ABC system (LCYSTabc)
   L-cysteate(1-) [extracellular] + ATP [cytoplasm] + H2O [cytoplasm] => L-cysteate(1-) [cytoplasm] + ADP [cytoplasm] + H+ [cytoplasm] + phosphate [cytoplasm]
   Genes: Paeniclostridium_sordellii_DA108__.RAST.CDS.2063 and unknown gene and Paeniclostridium_sordellii_DA108__.RAST.CDS.1304

89. L-leucine reversible transport via proton symport (LEUt2r)
   H+ [extracellular] + L-leucine [extracellular] <=> H+ [cytoplasm] + L-leucine [cytoplasm]
   Genes: Paeniclostridium_sordellii_DA108__.RAST.CDS.574 or Paeniclostridium_sordellii_DA108__.RAST.CDS.1983 or Paeniclostridium_sordellii_DA108__.RAST.CDS.1714 or Paeniclostridium_sordellii_DA108__.RAST.CDS.2082

90. L-lysine reversible transport via proton symport (LYSt2r)
   H+ [extracellular] + L-lysine [extracellular] <=> H+ [cytoplasm] + L-lysine [cytoplasm]
   Genes: Paeniclostridium_sordellii_DA108__.RAST.CDS.2893

91. maltose transport via PEP:Pyr PTS (MALTpts)
   Maltose [extracellular] + Phosphoenolpyruvate [cytoplasm] => Maltose 6-phosphate [cytoplasm] + Pyruvate [cytoplasm]
   Genes: Paeniclostridium_sordellii_DA108__.RAST.CDS.2265 and (Paeniclostridium_sordellii_DA108__.RAST.CDS.172 or Paeniclostridium_sordellii_DA108__.RAST.CDS.3104) and unknown gene and (Paeniclostridium_sordellii_DA108__.RAST.CDS.172 or Paeniclostridium_sordellii_DA108__.RAST.CDS.3104)

92. D-mannose transport via PEP:Pyr PTS (MANpts)
   D-Mannose [extracellular] + Phosphoenolpyruvate [cytoplasm] => D-Mannose 6-phosphate [cytoplasm] + Pyruvate [cytoplasm]
   Genes: unknown genes and Paeniclostridium_sordellii_DA108__.RAST.CDS.2265 and Paeniclostridium_sordellii_DA108__.RAST.CDS.2257

93. L-methionyl-L-alanine transport via ABC system (METALAabc)
   ATP [cytoplasm] + H2O [cytoplasm] + L-methionyl-L-alanine [extracellular] => ADP [cytoplasm] + H+ [cytoplasm] + L-methionyl-L-alanine [cytoplasm] + phosphate [cytoplasm]
   Genes: Paeniclostridium_sordellii_DA108__.RAST.CDS.660 or Paeniclostridium_sordellii_DA108__.RAST.CDS.2478 or Paeniclostridium_sordellii_DA108__.RAST.CDS.3066 or Paeniclostridium_sordellii_DA108__.RAST.CDS.3064 or Paeniclostridium_sordellii_DA108__.RAST.CDS.2476 or Paeniclostridium_sordellii_DA108__.RAST.CDS.3065 or Paeniclostridium_sordellii_DA108__.RAST.CDS.2477 or Paeniclostridium_sordellii_DA108__.RAST.CDS.659 or Paeniclostridium_sordellii_DA108__.RAST.CDS.1266 or Paeniclostridium_sordellii_DA108__.RAST.CDS.1690 or Paeniclostridium_sordellii_DA108__.RAST.CDS.952 or Paeniclostridium_sordellii_DA108__.RAST.CDS.1695 or Paeniclostridium_sordellii_DA108__.RAST.CDS.537 or Paeniclostridium_sordellii_DA108__.RAST.CDS.3061 or Paeniclostridium_sordellii_DA108__.RAST.CDS.3060 or Paeniclostridium_sordellii_DA108__.RAST.CDS.2474

94. L-methionine reversible transport via proton symport (METt2r)
   H+ [extracellular] + L-methionine [extracellular] <=> H+ [cytoplasm] + L-methionine [cytoplasm]

95. Menaquinone secretion (menaquinone 7) (MK7te)
   Menaquinone 7 [extracellular] => Menaquinone 7 [cytoplasm]

96. mannitol transport via PEP:Pyr PTS (MNLpts)
   D-Mannitol [extracellular] + Phosphoenolpyruvate [cytoplasm] => D-Mannitol 1-phosphate [cytoplasm] + Pyruvate [cytoplasm]
   Genes: unknown gene and Paeniclostridium_sordellii_DA108__.RAST.CDS.2265 and unknown genes

97. manganese transport in via proton symport (MNt2)
   H+ [extracellular] + Mn2+ [extracellular] => H+ [cytoplasm] + Mn2+ [cytoplasm]

98. MOPS transport via ABC system (MOPSabc)
   ATP [cytoplasm] + H2O [cytoplasm] + 3-(n-Morpholino)Propanesulfonic Acid [extracellular] => ADP [cytoplasm] + H+ [cytoplasm] + 3-(n-Morpholino)Propanesulfonic Acid [cytoplasm] + phosphate [cytoplasm]
   Genes: unknown gene and Paeniclostridium_sordellii_DA108__.RAST.CDS.2063 and Paeniclostridium_sordellii_DA108__.RAST.CDS.1304

99. methanesulfonate transport via ABC system (periplasm) (MSO3abc)
   ATP [cytoplasm] + H2O [cytoplasm] + methanesulfonate [extracellular] => ADP [cytoplasm] + H+ [cytoplasm] + methanesulfonate [cytoplasm] + phosphate [cytoplasm]
   Genes: Paeniclostridium_sordellii_DA108__.RAST.CDS.2063 and unknown gene and Paeniclostridium_sordellii_DA108__.RAST.CDS.1304

100. Nicotinic acid transport by proton symport reversible (NACt2r)
   H+ [cytoplasm] + Nicotinate [cytoplasm] <=> H+ [extracellular] + Nicotinate [extracellular]

101. Sodium Proton Antiporter (H:Na Is 1:1) (NAt3_1)
   H+ [extracellular] + Sodium [cytoplasm] <=> H+ [cytoplasm] + Sodium [extracellular]
   Genes: Paeniclostridium_sordellii_DA108__.RAST.CDS.768 or (unknown gene and (Paeniclostridium_sordellii_DA108__.RAST.CDS.107 or Paeniclostridium_sordellii_DA108__.RAST.CDS.244 or Paeniclostridium_sordellii_DA108__.RAST.CDS.827))

102. Transport of Ammonium ion (NH4tb), EC 3.2.1.18
   Ammonium [extracellular] <=> Ammonium [cytoplasm]

103. O2 transport in via diffusion (O2t5i)
   O2 [extracellular] => O2 [cytoplasm]

104. phenylacetate transport in via proton symporter (PACt2r)
   H+ [extracellular] + phenylacetate [extracellular] <=> H+ [cytoplasm] + phenylacetate [cytoplasm]

105. Lead (Pb+2) ABC transporter (PBt)
   ATP [cytoplasm] + H2O [cytoplasm] + Lead [cytoplasm] => ADP [cytoplasm] + H+ [cytoplasm] + Lead [extracellular] + phosphate [cytoplasm]
   Genes: Paeniclostridium_sordellii_DA108__.RAST.CDS.3235 or Paeniclostridium_sordellii_DA108__.RAST.CDS.2557 or Paeniclostridium_sordellii_DA108__.RAST.CDS.3424 or Paeniclostridium_sordellii_DA108__.RAST.CDS.765

106. L-phenylalanine reversible transport via proton symport (PHEt2r)
   H+ [extracellular] + L-phenylalanine [extracellular] <=> H+ [cytoplasm] + L-phenylalanine [cytoplasm]

107. Phenylpyruvate transport in via proton symport reversible (PHPYRt2r)
   H+ [extracellular] + keto-phenylpyruvate [extracellular] <=> H+ [cytoplasm] + keto-phenylpyruvate [cytoplasm]

108. phosphate transport via ABC system (PIabc), EC 3.6.3.27
   ATP [cytoplasm] + H2O [cytoplasm] + phosphate [extracellular] => ADP [cytoplasm] + H+ [cytoplasm] + 2 phosphate [cytoplasm]
   Genes: Paeniclostridium_sordellii_DA108__.RAST.CDS.3004 and Paeniclostridium_sordellii_DA108__.RAST.CDS.3005 and (Paeniclostridium_sordellii_DA108__.RAST.CDS.2782 or Paeniclostridium_sordellii_DA108__.RAST.CDS.3007) and Paeniclostridium_sordellii_DA108__.RAST.CDS.3006

109. PIt7ir
   3 Sodium [extracellular] + phosphate [extracellular] => 3 Sodium [cytoplasm] + phosphate [cytoplasm]
   Genes: Paeniclostridium_sordellii_DA108__.RAST.CDS.1583 or Paeniclostridium_sordellii_DA108__.RAST.CDS.236 or Paeniclostridium_sordellii_DA108__.RAST.CDS.2479 or Paeniclostridium_sordellii_DA108__.RAST.CDS.3018

110. Pantothenate sodium symporter (PNTOt4)
   Sodium [extracellular] + (R)-Pantothenate [extracellular] => Sodium [cytoplasm] + (R)-Pantothenate [cytoplasm]
   Genes: Paeniclostridium_sordellii_DA108__.RAST.CDS.1152

111. Propionate transport via proton symport reversible (PPAt2r)
   H+ [cytoplasm] + Propionate [cytoplasm] <=> H+ [extracellular] + Propionate [extracellular]

112. L-proline transport via ABC system (PROabc)
   ATP [cytoplasm] + H2O [cytoplasm] + L-proline [extracellular] => ADP [cytoplasm] + H+ [cytoplasm] + phosphate [cytoplasm] + L-proline [cytoplasm]
   Genes: Paeniclostridium_sordellii_DA108__.RAST.CDS.2732

113. L-Proline Reversible Transport via Proton Symport (PROt2r)
   H+ [extracellular] + L-proline [extracellular] <=> H+ [cytoplasm] + L-proline [cytoplasm]

114. Putrescine-ABC transport (PTRCabc), EC 3.6.3.31
   ATP [cytoplasm] + H2O [cytoplasm] + Putrescine [extracellular] => ADP [cytoplasm] + H+ [cytoplasm] + phosphate [cytoplasm] + Putrescine [cytoplasm]
   Genes: unknown gene and (Paeniclostridium_sordellii_DA108__.RAST.CDS.2733 or Paeniclostridium_sordellii_DA108__.RAST.CDS.1323) and unknown gene and Paeniclostridium_sordellii_DA108__.RAST.CDS.1322 and (Paeniclostridium_sordellii_DA108__.RAST.CDS.446 or Paeniclostridium_sordellii_DA108__.RAST.CDS.1320) and unknown gene and Paeniclostridium_sordellii_DA108__.RAST.CDS.1321

115. Ubiquinone-8 uptake via ABC transporter (Q8abc)
   ATP [cytoplasm] + H2O [cytoplasm] + Ubiquinone-8 [extracellular] => ADP [cytoplasm] + H+ [cytoplasm] + phosphate [cytoplasm] + Ubiquinone-8 [cytoplasm]

116. riboflavin transport in via proton symport reversible (RIBFLVt2r)
   H+ [extracellular] + Riboflavin [extracellular] <=> H+ [cytoplasm] + Riboflavin [cytoplasm]
   Genes: Paeniclostridium_sordellii_DA108__.RAST.CDS.3325

117. salicin transport via PEP:Pyr PTS (SALCpts)
   Phosphoenolpyruvate [cytoplasm] + Salicin [extracellular] => Pyruvate [cytoplasm] + Salicin 6-phosphate [cytoplasm]
   Genes: unknown genes and Paeniclostridium_sordellii_DA108__.RAST.CDS.2265

118. D sorbitol transport via PEPPyr PTS (SBTpts)
   Phosphoenolpyruvate [cytoplasm] + D-glucitol [extracellular] => Pyruvate [cytoplasm] + D-Sorbitol 6-phosphate [cytoplasm]
   Genes: unknown genes and Paeniclostridium_sordellii_DA108__.RAST.CDS.2265 and unknown genes

119. L-serine reversible transport via proton symport (SERt2r)
   H+ [extracellular] + L-serine [extracellular] <=> H+ [cytoplasm] + L-serine [cytoplasm]

120. Siroheme transport via ABC system (SHEMEabc)
   ATP [cytoplasm] + H2O [cytoplasm] + Siroheme [extracellular] => ADP [cytoplasm] + H+ [cytoplasm] + phosphate [cytoplasm] + Siroheme [cytoplasm]

121. sulfate transport in via proton symport (SO4t2)
   H+ [extracellular] + sulfate [extracellular] <=> H+ [cytoplasm] + sulfate [cytoplasm]
   Genes: Paeniclostridium_sordellii_DA108__.RAST.CDS.2372

122. spermidine transport via ABC system (SPMDabc), EC 3.6.3.31
   ATP [cytoplasm] + H2O [cytoplasm] + Spermidine [extracellular] => ADP [cytoplasm] + H+ [cytoplasm] + phosphate [cytoplasm] + Spermidine [cytoplasm]
   Genes: unknown gene and (Paeniclostridium_sordellii_DA108__.RAST.CDS.1323 or Paeniclostridium_sordellii_DA108__.RAST.CDS.2733) and unknown gene and Paeniclostridium_sordellii_DA108__.RAST.CDS.1321 and unknown gene and Paeniclostridium_sordellii_DA108__.RAST.CDS.1322 and (Paeniclostridium_sordellii_DA108__.RAST.CDS.446 or Paeniclostridium_sordellii_DA108__.RAST.CDS.1320)

123. succinate transport via proton symport (SUCCt2r)
   H+ [extracellular] + Succinate [extracellular] <=> H+ [cytoplasm] + Succinate [cytoplasm]

124. sucrose transport via PEP:Pyr PTS (SUCpts), EC 2.7.1.69
   Phosphoenolpyruvate [cytoplasm] + Sucrose [extracellular] => Pyruvate [cytoplasm] + Sucrose 6-phosphate [cytoplasm]
   Genes: unknown genes and Paeniclostridium_sordellii_DA108__.RAST.CDS.2265

125. sulfoacetate transport via ABC system (SULFACabc)
   ATP [cytoplasm] + H2O [cytoplasm] + sulfoacetate [extracellular] => ADP [cytoplasm] + H+ [cytoplasm] + phosphate [cytoplasm] + sulfoacetate [cytoplasm]
   Genes: Paeniclostridium_sordellii_DA108__.RAST.CDS.2063 and unknown gene and Paeniclostridium_sordellii_DA108__.RAST.CDS.1304

126. taurine transport via ABC system (TAURabc), EC 3.6.3.36
   ATP [cytoplasm] + H2O [cytoplasm] + Taurine [extracellular] => ADP [cytoplasm] + H+ [cytoplasm] + phosphate [cytoplasm] + Taurine [cytoplasm]
   Genes: unknown gene and Paeniclostridium_sordellii_DA108__.RAST.CDS.2063 and Paeniclostridium_sordellii_DA108__.RAST.CDS.1304

127. Thymidine Transport in via Proton Symport Reversible (THMDt2r)
   H+ [extracellular] + Thymidine [extracellular] <=> H+ [cytoplasm] + Thymidine [cytoplasm]
   Genes: Paeniclostridium_sordellii_DA108__.RAST.CDS.993 or Paeniclostridium_sordellii_DA108__.RAST.CDS.982

128. thiamine transport via ABC system (THMabc)
   ATP [cytoplasm] + H2O [cytoplasm] + Thiamin [extracellular] => ADP [cytoplasm] + H+ [cytoplasm] + phosphate [cytoplasm] + Thiamin [cytoplasm]

129. L-threonine reversible transport via proton symport (THRt2r)
   H+ [extracellular] + L-threonine [extracellular] <=> H+ [cytoplasm] + L-threonine [cytoplasm]

130. trehalose transport via PEP:Pyr PTS (TREpts), EC 2.7.1.69
   Phosphoenolpyruvate [cytoplasm] + Trehalose [extracellular] => Pyruvate [cytoplasm] + alpha,alpha-Trehalose 6-phosphate [cytoplasm]
   Genes: unknown genes and Paeniclostridium_sordellii_DA108__.RAST.CDS.2265 and unknown gene

131. L-tryptophan reversible transport via proton symport (TRPt2r)
   H+ [extracellular] + L-tryptophan [extracellular] <=> H+ [cytoplasm] + L-tryptophan [cytoplasm]
   Genes: Paeniclostridium_sordellii_DA108__.RAST.CDS.120

132. L-tyrosine reversible transport via proton symport (TYRt2r)
   H+ [extracellular] + L-tyrosine [extracellular] <=> H+ [cytoplasm] + L-tyrosine [cytoplasm]

133. uracil transport in via proton symport (URAt2)
   H+ [extracellular] + uracil [extracellular] => H+ [cytoplasm] + uracil [cytoplasm]
   Genes: Paeniclostridium_sordellii_DA108__.RAST.CDS.2185

134. Urea Transport via Facilitate Diffusion (UREAt)
   Urea [extracellular] <=> Urea [cytoplasm]
   Genes: Paeniclostridium_sordellii_DA108__.RAST.CDS.751

135. Uridine Transport in via Proton Symport Reversible (URIt2r)
   H+ [extracellular] + Uridine [extracellular] <=> H+ [cytoplasm] + Uridine [cytoplasm]
   Genes: Paeniclostridium_sordellii_DA108__.RAST.CDS.982 or Paeniclostridium_sordellii_DA108__.RAST.CDS.993

136. L-valine reversible transport via proton symport (VALt2r)
   H+ [extracellular] + L-valine [extracellular] <=> H+ [cytoplasm] + L-valine [cytoplasm]
   Genes: Paeniclostridium_sordellii_DA108__.RAST.CDS.2082 or Paeniclostridium_sordellii_DA108__.RAST.CDS.1714 or Paeniclostridium_sordellii_DA108__.RAST.CDS.1983 or Paeniclostridium_sordellii_DA108__.RAST.CDS.574

137. zinc transport via ABC system (ZNabc), EC 3.6.3.5
   ATP [cytoplasm] + H2O [cytoplasm] + Zinc [extracellular] => ADP [cytoplasm] + H+ [cytoplasm] + phosphate [cytoplasm] + Zinc [cytoplasm]
   Genes: Paeniclostridium_sordellii_DA108__.RAST.CDS.2928 and Paeniclostridium_sordellii_DA108__.RAST.CDS.2927 and Paeniclostridium_sordellii_DA108__.RAST.CDS.2929

138. Major Facilitator (Mfs) Tcdb:2.A.18.6.3 (r1144)
   L-glutamate [extracellular] + Sodium [extracellular] => L-glutamate [cytoplasm] + Sodium [cytoplasm]
   Genes: Paeniclostridium_sordellii_DA108__.RAST.CDS.1038 or Paeniclostridium_sordellii_DA108__.RAST.CDS.1701 or Paeniclostridium_sordellii_DA108__.RAST.CDS.662 or Paeniclostridium_sordellii_DA108__.RAST.CDS.1017 or Paeniclostridium_sordellii_DA108__.RAST.CDS.2714 or Paeniclostridium_sordellii_DA108__.RAST.CDS.1223

139. Major Facilitator(MFS) TCDB:2.A.1.14.6 (r2137)
   Chloride [extracellular] <=> Chloride [cytoplasm]
   Genes: Paeniclostridium_sordellii_DA108__.RAST.CDS.493 or Paeniclostridium_sordellii_DA108__.RAST.CDS.1575

140. Copper transport via ABC system (Cuabc), EC 3.6.3.4
   ATP [cytoplasm] + Cu2+ [extracellular] + H2O [cytoplasm] => ADP [cytoplasm] + Cu2+ [cytoplasm] + H+ [cytoplasm] + phosphate [cytoplasm]
   Genes: Paeniclostridium_sordellii_DA108__.RAST.CDS.765 or Paeniclostridium_sordellii_DA108__.RAST.CDS.3424 or Paeniclostridium_sordellii_DA108__.RAST.CDS.2557 or Paeniclostridium_sordellii_DA108__.RAST.CDS.3235

141. Copper export via ATPase (Cut1), EC 3.6.3, 3.6.3.4
   ATP [cytoplasm] + Cu2+ [cytoplasm] + H2O [cytoplasm] => ADP [cytoplasm] + Cu2+ [extracellular] + H+ [cytoplasm] + phosphate [cytoplasm]
   Genes: Paeniclostridium_sordellii_DA108__.RAST.CDS.765 or Paeniclostridium_sordellii_DA108__.RAST.CDS.3235 or Paeniclostridium_sordellii_DA108__.RAST.CDS.2557 or Paeniclostridium_sordellii_DA108__.RAST.CDS.3424

142. H+/K+ Gastric/Non-Gastric P-ATPase And ABC ATPase (HKt), EC 3.6.3.10, 3.6.3.12
   ATP [cytoplasm] + H2O [cytoplasm] + potassium [extracellular] => ADP [cytoplasm] + H+ [extracellular] + potassium [cytoplasm] + phosphate [cytoplasm]
   Genes: Paeniclostridium_sordellii_DA108__.RAST.CDS.1740 or Paeniclostridium_sordellii_DA108__.RAST.CDS.1739 or Paeniclostridium_sordellii_DA108__.RAST.CDS.1741

143. potassium transport via uniport reversible (facilitated diffusion) (Kt1r)
   potassium [extracellular] <=> potassium [cytoplasm]

144. potassium proton antiporter irreversible (Kt3)
   H+ [extracellular] + potassium [cytoplasm] => H+ [cytoplasm] + potassium [extracellular]
   Genes: Paeniclostridium_sordellii_DA108__.RAST.CDS.3134 or Paeniclostridium_sordellii_DA108__.RAST.CDS.3135

145. magnesium transport via ABC system (MG2abc), EC 3.6.3.2
   ATP [cytoplasm] + H2O [cytoplasm] + magnesium [extracellular] => ADP [cytoplasm] + H+ [cytoplasm] + magnesium [cytoplasm] + phosphate [cytoplasm]

146. magnesium transport in/out via permease (no H+) (MGt5)
   magnesium [cytoplasm] <=> magnesium [extracellular]
   Genes: Paeniclostridium_sordellii_DA108__.RAST.CDS.803

147. D-ribose transport out via ABC system (RIBABCte)
   ATP [cytoplasm] + H2O [cytoplasm] + D-ribose [cytoplasm] => ADP [cytoplasm] + H+ [cytoplasm] + phosphate [cytoplasm] + D-ribose [extracellular]
   Genes: (Paeniclostridium_sordellii_DA108__.RAST.CDS.925 or Paeniclostridium_sordellii_DA108__.RAST.CDS.609) and Paeniclostridium_sordellii_DA108__.RAST.CDS.922 and (Paeniclostridium_sordellii_DA108__.RAST.CDS.923 or Paeniclostridium_sordellii_DA108__.RAST.CDS.686) and (Paeniclostridium_sordellii_DA108__.RAST.CDS.924 or Paeniclostridium_sordellii_DA108__.RAST.CDS.685)

148. D-ribose transport via ABC system (RIBabc), EC 3.6.3.17
   ATP [cytoplasm] + H2O [cytoplasm] + D-ribose [extracellular] => ADP [cytoplasm] + H+ [cytoplasm] + phosphate [cytoplasm] + D-ribose [cytoplasm]
   Genes: (Paeniclostridium_sordellii_DA108__.RAST.CDS.609 or Paeniclostridium_sordellii_DA108__.RAST.CDS.925) and Paeniclostridium_sordellii_DA108__.RAST.CDS.922 and (Paeniclostridium_sordellii_DA108__.RAST.CDS.923 or Paeniclostridium_sordellii_DA108__.RAST.CDS.686) and (Paeniclostridium_sordellii_DA108__.RAST.CDS.685 or Paeniclostridium_sordellii_DA108__.RAST.CDS.924)